Organism: Phascolarctos cinereus. Proteins placed by automatic annotation (unreviewed entries).

Sub-pathway: CTP from cytidine
Step 1 of 3: uridine/cytidine kinase (EC 2.7.1.48). Genes: UCKL1 (A0A6P5JV05)
  uridine + ATP = UMP + ADP + H(+) [RHEA:16825]
  cytidine + ATP = CMP + ADP + H(+) [RHEA:24674]
Step 1 of 3: uridine/cytidine kinase (EC 2.7.1.48). Genes: UCK1 (A0A6P5J722), UCK2 (A0A6P5JKE3), UCKL1 (A0A6P5JSV5)
  cytidine + ATP = CMP + ADP + H(+) [RHEA:24674]
  uridine + ATP = UMP + ADP + H(+) [RHEA:16825]

Pathway: CTP biosynthesis via salvage pathway (pyrimidine metabolism) in Phascolarctos cinereus.
